L-kynurenine degradation in Gadus morhua

Class: Amino-acid degradation. Proteins placed by automatic annotation (unreviewed entries).

Sub-pathway: L-alanine and anthranilate from L-kynurenine
Step 1 of 1: kynureninase (EC 3.7.1.3). Genes: kynu (A0A8C5BKU8)
  L-kynurenine + H2O = anthranilate + L-alanine + H(+) [RHEA:16813]
  3-hydroxy-L-kynurenine + H2O = 3-hydroxyanthranilate + L-alanine + H(+) [RHEA:25143]
Step 1 of 1: kynureninase (EC 3.7.1.3). Genes: kynu (A0A8C5AYA0)
  3-hydroxy-L-kynurenine + H2O = 3-hydroxyanthranilate + L-alanine + H(+) [RHEA:25143]
  L-kynurenine + H2O = anthranilate + L-alanine + H(+) [RHEA:16813]

Sub-pathway: kynurenate from L-kynurenine
Step 1 of 2: kynurenine--oxoglutarate transaminase (EC 2.6.1.7); cysteine-S-conjugate beta-lyase (EC 4.4.1.13); kynurenine--glyoxylate transaminase (EC 2.6.1.63). Genes: LOC115538464 (A0A8C4YU79), ENSGMOG00000026230.1 (A0A8C5ABH3)
  L-kynurenine + 2-oxoglutarate = kynurenate + L-glutamate + H2O [RHEA:65560]
  an S-substituted L-cysteine + H2O = a thiol + pyruvate + NH4(+) [RHEA:18121]
  L-kynurenine + glyoxylate = kynurenate + glycine + H2O [RHEA:65896]
  3-hydroxy-L-kynurenine + glyoxylate = xanthurenate + glycine + H2O [RHEA:65900]
